A KEGG organism pathway
Organism: Sphingomonas panacisoli (Prokaryotes > Bacteria > Alphaproteobacteria > Sphingomonas)
Projected from a reference pathway through KEGG orthologs, so not all of it need apply to this organism.
Only part of this genome's gene assignments is listed here.

Genes
- FPZ24_08670: RNA degradosome polyphosphate kinase [K00937; EC 2.7.4.1]
- pnp (FPZ24_00870): polyribonucleotide nucleotidyltransferase [K00962; EC 2.7.7.8]
- FPZ24_10190: CCA tRNA nucleotidyltransferase [K00970; EC 2.7.7.19]
- FPZ24_07015: phosphopyruvate hydratase [K01689; EC 4.2.1.11]
- rho (FPZ24_16380): transcription termination factor Rho [K03628]
- recQ (FPZ24_16750): DNA helicase RecQ [K03654; EC 5.6.2.4]
- dnaK (FPZ24_13320): molecular chaperone DnaK [K04043]
- groL (FPZ24_03510): chaperonin GroEL [K04077; EC 5.6.1.7]
- groL (FPZ24_04650): chaperonin GroEL [K04077; EC 5.6.1.7]
- FPZ24_11415: DEAD/DEAH box helicase [K05592; EC 5.6.2.7]
- FPZ24_12500: Rne/Rng family ribonuclease [K08300; EC 3.1.26.12]
- FPZ24_00205: DEAD/DEAH box helicase [K11927; EC 5.6.2.7]
- FPZ24_02785: RNB domain-containing ribonuclease [K12573; EC 3.1.13.1]
- FPZ24_06050: polyphosphate kinase 2 [K22468; EC 2.7.4.34]

The pathway described above: RNA degradation - Sphingomonas panacisoli
KEGG pathway spai03018
Class: Genetic Information Processing > Folding, sorting and degradation
